L-tyrosine biosynthesis in Paenibacillus sabinae T27

Class: Amino-acid biosynthesis. Proteins placed by automatic annotation (unreviewed entries).

Sub-pathway: (4-hydroxyphenyl)pyruvate from prephenate (NAD(+) route)
Step 1 of 1: prephenate dehydrogenase (EC 1.3.1.12). Genes: PSAB_15820 (X4ZEV5)
  prephenate + NAD(+) = 3-(4-hydroxyphenyl)pyruvate + CO2 + NADH [RHEA:13869]
